Aromatic amino acid biosynthesis in Actinomyces naeslundii FDAARGOS 1037

Genome GCF_016127855.1 (Actinomycetota); 16 of 23 orthologous groups present.

- AroG2, 3-deoxy-D-arabino-heptulosonate 7-phosphate (DAHP) synthase (COG3200; EC 2.5.1.54): I6H94_RS10275 (WP_232621559.1, 449 aa)
  D-erythrose 4-phosphate + phosphoenolpyruvate + H2O = 7-phospho-2-dehydro-3-deoxy-D-arabino-heptonate + phosphate
- AroB, 3-dehydroquinate synthetase (COG0337; EC 4.2.3.4): I6H94_RS09120 (WP_003782221.1, 626 aa)
  7-phospho-2-dehydro-3-deoxy-D-arabino-heptonate = 3-dehydroquinate + phosphate
- AroD, 3-dehydroquinate dehydratase (COG0710; EC 4.2.1.10): I6H94_RS00835 (WP_003784174.1, 293 aa)
  3-dehydroquinate = 3-dehydroshikimate + H2O
- AroE, Shikimate 5-dehydrogenase (COG0169; EC 1.1.1.25): I6H94_RS09110 (WP_003782191.1, 317 aa)
  shikimate + NADP(+) = 3-dehydroshikimate + NADPH + H(+)
- AroK, Shikimate kinase (COG0703; EC 2.7.1.71): I6H94_RS09120 (WP_003782221.1, 626 aa), I6H94_RS09125 (WP_232621558.1, 187 aa)
  shikimate + ATP = 3-phosphoshikimate + ADP + H(+)
- AroA, 5-enolpyruvylshikimate-3-phosphate synthase (COG0128; EC 2.5.1.19): I6H94_RS03080 (WP_081395138.1, 484 aa)
  3-phosphoshikimate + phosphoenolpyruvate = 5-O-(1-carboxyvinyl)-3-phosphoshikimate + phosphate
- AroC, Chorismate synthase (COG0082; EC 4.2.3.5): I6H94_RS09115 (WP_003782189.1, 406 aa)
  5-O-(1-carboxyvinyl)-3-phosphoshikimate = chorismate + phosphate
- PheA, Chorismate mutase (COG1605; EC 5.4.99.5): I6H94_RS02320 (WP_003784428.1, 106 aa)
  chorismate = prephenate
- PheA2, Prephenate dehydratase (COG0077; EC 4.2.1.51): I6H94_RS06005 (WP_076075174.1, 314 aa)
  prephenate + H(+) = 3-phenylpyruvate + CO2 + H2O
- TyrA, Prephenate dehydrogenase (COG0287; EC 1.3.1.12): I6H94_RS09635 (WP_003784889.1, 386 aa)
  prephenate + NAD(+) = 3-(4-hydroxyphenyl)pyruvate + CO2 + NADH
- TrpE, Anthranilate/para-aminobenzoate synthases component I (COG0147): I6H94_RS10650 (WP_003783022.1, 568 aa)
- PabA, Anthranilate/para-aminobenzoate synthase component II (glutamine amidotransferase) (COG0512): I6H94_RS10655 (WP_003783012.1, 240 aa)
- TrpD, Anthranilate phosphoribosyltransferase glycosyltransferase domain (COG0547; EC 2.4.2.18): I6H94_RS10660 (WP_003783010.1, 370 aa)
  N-(5-phospho-beta-D-ribosyl)anthranilate + diphosphate = 5-phospho-alpha-D-ribose 1-diphosphate + anthranilate
- TrpC, Indole-3-glycerol phosphate synthase (COG0134; EC 4.1.1.48): I6H94_RS09860 (WP_003779539.1, 274 aa), I6H94_RS10665 (WP_003783032.1, 756 aa)
  1-(2-carboxyphenylamino)-1-deoxy-D-ribulose 5-phosphate + H(+) = (1S,2R)-1-C-(indol-3-yl)glycerol 3-phosphate + CO2 + H2O
- TrpA, Tryptophan synthase alpha chain (COG0159; EC 4.2.1.20): I6H94_RS10670 (WP_076071297.1, 291 aa)
  (1S,2R)-1-C-(indol-3-yl)glycerol 3-phosphate + L-serine = D-glyceraldehyde 3-phosphate + L-tryptophan + H2O
- TrpB, Tryptophan synthase beta chain (COG0133; EC 4.2.1.20): I6H94_RS10665 (WP_003783032.1, 756 aa)
  (1S,2R)-1-C-(indol-3-yl)glycerol 3-phosphate + L-serine = D-glyceraldehyde 3-phosphate + L-tryptophan + H2O
Not found in this genome: AroGA (COG2876), AroG1 (COG0722), AroQ (COG0757), AroK2 (COG1685), AroH (COG4401), TrpF (COG0135), TrpB2 (COG1350)
